Organism: Brassica napus
Source: MapMan bin assignment (PLAZA 5.0)

Genes assigned to this bin (2):
- A03p51180
- C07p49580

MapMan bin: Cell cycle organisation > organelle division > plastid division > peptidoglycan system > GlcNAc:UDP-N-acetylmuramic acid pentapeptide-PP-undecaprenol formation > enzyme MraY
Identifier: 13.6.1.8.3.1
Parent bin: Cell cycle organisation > organelle division > plastid division > peptidoglycan system > GlcNAc:UDP-N-acetylmuramic acid pentapeptide-PP-undecaprenol formation
